Lipoprotein biosynthesis (diacylglyceryl transfer) in Carnobacterium iners

Class: Protein modification. Proteins placed by automatic annotation (unreviewed entries).

Member: phosphatidylglycerol--prolipoprotein diacylglyceryl transferase (EC 2.5.1.145). Genes: lgt (SAMN04488700_0286, A0A1X7MSB6), lgt (SAMN04488700_0855, A0A1X7MUX3)
  L-cysteinyl-[prolipoprotein] + a 1,2-diacyl-sn-glycero-3-phospho-(1'-sn-glycerol) = an S-1,2-diacyl-sn-glyceryl-L-cysteinyl-[prolipoprotein] + sn-glycerol 1-phosphate + H(+) [RHEA:56712]
